Cell cycle organisation > cell cycle control > regulation
Olea europaea, MapMan bin assignment (PLAZA 5.0)

Identifier: 13.1.2
Parent bin: Cell cycle organisation > cell cycle control
Child terms with annotated genes: Cell cycle organisation > cell cycle control > regulation > MuvB/DREAM regulatory complexes (17); Cell cycle organisation > cell cycle control > regulation > key regulator (RBR) (1); Cell cycle organisation > cell cycle control > regulation > transcription factor (DEL) (2); Cell cycle organisation > cell cycle control > regulation > regulatory kinase (WEE1) (1); Cell cycle organisation > cell cycle control > regulation > regulatory factor (FBL17) (4)

Cell cycle organisation > cell cycle control > regulation > MuvB/DREAM regulatory complexes (17):
Oeu002247.1 Oeu009054.1 Oeu039620.1 Oeu037545.1 Oeu021495.1 Oeu059350.2 Oeu059351.1 Oeu046353.1 Oeu003435.2 Oeu020153.1 Oeu064180.2 Oeu024071.1 Oeu002611.1 Oeu029259.3 Oeu051598.2 Oeu033835.1 Oeu057786.1

Cell cycle organisation > cell cycle control > regulation > key regulator (RBR) (1):
Oeu034276.1

Cell cycle organisation > cell cycle control > regulation > transcription factor (DEL) (2):
- Oeu016331.1
- Oeu018526.1

Cell cycle organisation > cell cycle control > regulation > regulatory kinase (WEE1) (1):
- Oeu024513.3

Cell cycle organisation > cell cycle control > regulation > regulatory factor (FBL17) (4):
- Oeu009234.1
- Oeu010137.1
- Oeu025793.1
- Oeu039511.1
